(R)-pantothenate biosynthesis in Aliirhizobium cellulosilyticum

Class: Cofactor biosynthesis. Proteins placed by automatic annotation (unreviewed entries).

Sub-pathway: (R)-pantoate from 3-methyl-2-oxobutanoate
Step 2 of 2: 2-dehydropantoate 2-reductase (EC 1.1.1.169). Genes: GGE31_005552 (A0A7W6TKI2), GGE31_000536 (A0A7W6X8W4)
  (R)-pantoate + NADP(+) = 2-dehydropantoate + NADPH + H(+) [RHEA:16233]
